One subsystem of 2211183.3 (emmamglass/ProbioticsAndWomensHealth), a genome-scale metabolic model of Evtepia gabavorous: 22 reactions and 42 genes.
The model file names no subsystems; reactions are grouped by the subsystem or pathway that their identifiers have in BiGG, VMH, KEGG or MetaCyc, so a group may be only a fragment of its pathway.
Identifiers like mmd:GYY_04620 are KEGG genes, often of other species, which seem to stand in for this genome's matching genes.

1. ALCOHOL-DEHYDROG-RXN, EC 1.1.1.1, 1.1.1.71
   Ethanol + NAD <=> NADH + H+ + Acetaldehyde  (cytosol)
   Genes: mmd:GYY_04620 or asu:Asuc_0403 or sth:STH2049 or actn:L083_3613 or ttm:Tthe_0864 or bfr:BF1290 or ipo:Ilyop_0062

2. Aldehyde Dehydrogenase, Putative (Aldh), EC 1.2.1.3, 1.2.1.5
   H2O + NAD + Acetaldehyde <=> NADH + Acetate + 2 H+  (cytosol)
   Genes: capr:EQM14_03370 or cct:CC1_34210

3. Acetyl-Coa Synthetase, EC 6.2.1.1
   ATP + CoA + Acetate => PPi + AMP + Acetyl-CoA + H+  (cytosol)
   Genes: shi:Shel_01140 or tar:TALC_00351

4. pyruvate synthase, EC 1.2.7.-, 1.2.7.1
   CoA + Pyruvate + 2 Oxidizedferredoxin <=> CO2 + Acetyl-CoA + 2 Reducedferredoxin + H+  (cytosol)
   Genes: swo:Swol_1375 or swo:Swol_1377 or cpro:CPRO_08300 or ruk:A4V00_00605 or eha:Ethha_2733 or amij:EQM06_01975 or abut:Ami103574_10495 or amij:EQM06_07020

5. Glucokinase, EC 2.7.1.1, 2.7.1.2
   beta-D-Glucose + ATP <=> beta-D-Glucose 6-phosphate + ADP + H+  (cytosol)
   Genes: ibu:IB211_02287c or rdp:RD2015_3675

6. Glucose-6-Phosphate Isomerase, EC 5.1.3.15, 5.3.1.9
   D-glucose-6-phosphate <=> beta-D-Glucose 6-phosphate  (cytosol)
   Genes: fpla:A4U99_02110 or ibu:IB211_00552c

7. Glucose-6-Phosphate Isomerase, EC 5.3.1.9
   beta-D-Glucose 6-phosphate <=> D-fructose-6-phosphate  (cytosol)
   Genes: fpla:A4U99_02110 or ibu:IB211_00552c

8. ATP:alpha-D-glucose 6-phosphotransferase, EC 2.7.1.1, 2.7.1.2
   ALPHA-D-GLUCOSE + ATP <=> 6-O-phosphonato-alpha-D-glucopyranose + ADP + H+  (cytosol)
   Genes: ibu:IB211_02287c or rdp:RD2015_3675

9. RXN-6182, EC 5.3.1.9
   6-O-phosphonato-alpha-D-glucopyranose <=> 6-O-phosphonato-beta-D-fructofuranose  (cytosol)
   Genes: fpla:A4U99_02110 or ibu:IB211_00552c

10. 6-phosphofructokinase, EC 2.7.1.11
   ATP + 6-O-phosphonato-beta-D-fructofuranose <=> ADP + H+ + 1,6-di-O-phosphonato-beta-D-fructofuranose  (cytosol)
   Genes: ibu:IB211_01812

11. 1,6-Diphosphofructose aldolase, EC 4.1.2.13
   1,6-di-O-phosphonato-beta-D-fructofuranose <=> Glycerone-phosphate + Glyceraldehyde3-phosphate  (cytosol)
   Genes: hsd:SD1D_0426

12. Triosephosphate Isomerase, EC 5.3.1.1
   Glyceraldehyde3-phosphate <=> Glycerone-phosphate  (cytosol)
   Genes: ibu:IB211_02698c

13. 3-phosphoglyceraldehyde dehydrogenase, EC 1.2.1.12, 1.2.1.59
   NAD + Phosphate + Glyceraldehyde3-phosphate <=> NADH + H+ + 1,3-Bisphospho-D-glycerate  (cytosol)
   Genes: ibu:IB211_00380c

14. 3-PGK, EC 2.7.2.3
   3-Phosphoglycerate + ATP <=> 1,3-Bisphospho-D-glycerate + ADP  (cytosol)
   Genes: dsd:GD606_04755 or ibu:IB211_02699c

15. Itp:Oxaloacetate Carboxy-Lyase (Adding Itp; Phosphoenolpyruvate-Forming), EC 4.1.1.32
   Oxaloacetate + ITP => CO2 + Phosphoenolpyruvate + IDP  (cytosol)
   Genes: fpla:A4U99_09820

16. 14-3-2-protein, EC 4.2.1.11
   2-Phospho-D-glycerate <=> H2O + Phosphoenolpyruvate  (cytosol)
   Genes: ibu:IB211_02695c

17. Gtp:Oxaloacetate Carboxy-Lyase (Adding Gtp;Phosphoenolpyruvate-Forming), EC 4.1.1.32
   Oxaloacetate + GTP <=> CO2 + GDP + Phosphoenolpyruvate  (cytosol)
   Genes: fpla:A4U99_09820

18. ATP:pyruvate 2-O-phosphotransferase, EC 2.7.1.40
   ADP + Phosphoenolpyruvate + H+ <=> ATP + Pyruvate  (cytosol)
   Genes: obj:EIO64_12865 or ova:OBV_27990

19. pyruvate dehydrogenase E1 component alpha subunit, EC 1.2.4.1, 2.2.1.6, 4.1.1.1
   Pyruvate + TPP + H+ => CO2 + 2-Hydroxyethyl-ThPP  (cytosol)
   Genes: olo:ADJ70_08700 or fpla:A4U99_13145 or mno:Mnod_8567

20. 2-Phospho-D-glycerate 2,3-phosphomutase, EC 5.4.2.1, 5.4.2.11, 5.4.2.12
   3-Phosphoglycerate <=> 2-Phospho-D-glycerate  (cytosol)
   Genes: fpla:A4U99_02050 or cce:Ccel_2140 or ibu:IB211_02311c

21. Enzyme N6-(Dihydrolipoyl)Lysine:Nad+ Oxidoreductase; Dihydrolipoyl Dehydrogenase, EC 1.8.1.4
   Dihydrolipoamide-E + NAD <=> Enzyme N6-(lipoyl)lysine + NADH + H+  (cytosol)
   Genes: ibu:IB211_01148

22. Phosphoglucomutase, EC 5.4.2.2, 5.4.2.5
   Glucose-1-phosphate <=> D-glucose-6-phosphate  (cytosol)
   Genes: salx:SALLE_v1c03860 or fpla:A4U99_13385

Subsystem: Glycolysis / Gluconeogenesis